Upstream protein: PIAS1
Organism: Homo sapiens
Modification: phosphorylation
Evidence: text mining, prediction, high-throughput screens or automatic expansion of pathway diagrams; not curated as such by hand; the effect may be indirect
Protein name: E3 SUMO-protein ligase PIAS1

Proteins and sites reported downstream:
- MYC: Ser62 [REACH; PMID 27239040]
- PIAS1: Ser522 [REACH; PMID 23202365]
- PTK2: Tyr397 [Sparser; PMID 27237320]